Pentose and glucuronate interconversion in Rathayibacter oskolensis

Class: Carbohydrate metabolism. Proteins placed by automatic annotation (unreviewed entries).

Member: glucuronate isomerase (EC 5.3.1.12). Genes: SAMN06295885_3577 (A0A1X7PGX1)
  D-glucuronate = D-fructuronate [RHEA:13049]
